# Coenzyme metabolism > phylloquinone biosynthesis > salvage phytyl-diphosphate biosynthesis > phytyl-phosphate kinase (VTE6)

Organism: Oryza sativa ssp. japonica
Source: MapMan bin assignment (PLAZA 5.0)

Genes assigned to this bin (1):
- Os01g0729100

Identifier: 7.14.1.1
Parent bin: Coenzyme metabolism > phylloquinone biosynthesis > salvage phytyl-diphosphate biosynthesis
